SRR22360817_bin.1 (ParkinsonLab/Chicken_microbiome): formaldehyde assimilation I (serine pathway)
Organism: Candidatus Caccopulliclostridium gallistercoris
3 reactions and 2 genes.
The model file names no subsystems; reactions are grouped by the subsystem or pathway that their identifiers have in BiGG, VMH, KEGG or MetaCyc, so a group may be only a fragment of its pathway.

1. 2-Phospho-D-glycerate 2,3-phosphomutase (rxn01106_c0), EC 5.4.2.12
   2-Phospho-D-glycerate <=> 3-Phosphoglycerate  (cytosol)
   Genes: k141_75937_3387_1912
   KEGG R01518; MetaNetX MNXR102547

2. 5,10-Methylenetetrahydrofolate:glycine hydroxymethyltransferase (rxn00692_c0), EC 2.1.2.1
   H2O + Glycine + 5-10-Methylenetetrahydrofolate <=> L-Serine + Tetrahydrofolate  (cytosol)
   Genes: k141_102246_10873_9668
   KEGG R00945; MetaNetX MNXR100142

3. 5,10-methylenetetrahydromethanopterin:glycine hydroxymethyltransferase (rxn15964_c0), EC 2.1.2.1
   L-Serine + H4MPT => H2O + Glycine + 5,10-Methylenetetrahydromethanopterin  (cytosol)
   Genes: k141_102246_10873_9668 Closed in the default model.